Lipoate biosynthesis in Nitratireductor OM-1

Genome GCF_003296175.1 (Alphaproteobacteria); 2 of 3 orthologous groups present.

- LipA, Lipoate synthase (COG0320; EC 2.8.1.8): DEJ54_RS14350 (WP_113155172.1, 325 aa)
  [[Fe-S] cluster scaffold protein carrying a second [4Fe-4S](2+) cluster] + N(6)-octanoyl-L-lysyl-[protein] + 2 oxidized [2Fe-2S]-[ferredoxin] + 2 S-adenosyl-L-methionine + 4 H(+) = [[Fe-S] cluster scaffold protein] + N(6)-[(R)-dihydrolipoyl]-L-lysyl-[protein] + 4 Fe(3+) + 2 hydrogen sulfide + 2 5'-deoxyadenosine + 2 L-methionine + 2 reduced [2Fe-2S]-[ferredoxin]
- LipB, Lipoate-protein ligase B (COG0321; EC 2.3.1.181): DEJ54_RS13130 (WP_113154969.1, 240 aa)
  octanoyl-[ACP] + L-lysyl-[protein] = N(6)-octanoyl-L-lysyl-[protein] + holo-[ACP] + H(+)
Not found in this genome: LplA (COG0095)
